Glycolysis in Saccharothrix australiensis

Class: Carbohydrate degradation. Proteins placed by automatic annotation (unreviewed entries).

Sub-pathway: D-glyceraldehyde 3-phosphate and glycerone phosphate from D-glucose
Step 2 of 4: glucose-6-phosphate isomerase (EC 5.3.1.9). Genes: pgi (C8E97_5055, A0A495W3V9)
  alpha-D-glucose 6-phosphate = beta-D-fructose 6-phosphate [RHEA:11816]
Step 3 of 4: diphosphate--fructose-6-phosphate 1-phosphotransferase (EC 2.7.1.90). Genes: pfp (C8E97_1866, A0A495VX34)
  beta-D-fructose 6-phosphate + diphosphate = beta-D-fructose 1,6-bisphosphate + phosphate + H(+) [RHEA:13613]
Step 4 of 4: fructose-bisphosphate aldolase (EC 4.1.2.13). Genes: C8E97_0107 (A0A495VVH1)
  beta-D-fructose 1,6-bisphosphate = D-glyceraldehyde 3-phosphate + dihydroxyacetone phosphate [RHEA:14729]

Sub-pathway: D-glyceraldehyde 3-phosphate from glycerone phosphate
Step 1 of 1: triose-phosphate isomerase (EC 5.3.1.1). Genes: tpiA (C8E97_5062, A0A495W6U0)
  D-glyceraldehyde 3-phosphate = dihydroxyacetone phosphate [RHEA:18585]

Sub-pathway: pyruvate from D-glyceraldehyde 3-phosphate
Step 2 of 5: phosphoglycerate kinase (EC 2.7.2.3). Genes: pgk (C8E97_5063, A0A495W4R2)
  (2R)-3-phosphoglycerate + ATP = (2R)-3-phospho-glyceroyl phosphate + ADP [RHEA:14801]
Step 3 of 5: phosphoglycerate mutase (2,3-diphosphoglycerate-dependent) (EC 5.4.2.11); phosphoglycerate mutase (2,3-diphosphoglycerate-independent) (EC 5.4.2.12). Genes: gpmA (C8E97_6657, A0A495WAW1)
  (2R)-2-phosphoglycerate = (2R)-3-phosphoglycerate [RHEA:15901]
Step 4 of 5: phosphopyruvate hydratase (EC 4.2.1.11). Genes: eno (C8E97_1036, A0A495VT54)
  (2R)-2-phosphoglycerate = phosphoenolpyruvate + H2O [RHEA:10164]
Step 5 of 5: pyruvate kinase (EC 2.7.1.40). Genes: C8E97_5515 (A0A495W849)
  pyruvate + ATP = phosphoenolpyruvate + ADP + H(+) [RHEA:18157]
